Organism: Oropetium thomaeum
Source: MapMan bin assignment (PLAZA 5.0)

Genes assigned to this bin (3):
- Ot_Chr3_g06954
- Ot_Chr2_g25321
- Ot_Chr1_gn30575

MapMan bin: Cell wall organisation > hemicellulose > xylan > biosynthesis > xylosyltransferase activities > xylan beta-1,2-xylosyltransferase
Identifier: 21.2.2.1.3.4
Parent bin: Cell wall organisation > hemicellulose > xylan > biosynthesis > xylosyltransferase activities
